Organism: Quercus lobata
Source: MapMan bin assignment (PLAZA 5.0)

Genes assigned to this bin (1):
- LOC115977462 (ALG6, ALG8 glycosyltransferase family)

MapMan bin: Protein modification > glycosylation > N-linked glycosylation > dolichol-phosphate-linked oligosaccharide precursor assembly > alpha-1,3-glucosyltransferase (ALG6)
Identifier: 18.1.1.4.9
Parent bin: Protein modification > glycosylation > N-linked glycosylation > dolichol-phosphate-linked oligosaccharide precursor assembly
